Pathway: Glycosaminoglycan degradation - Buceros rhinoceros silvestris (rhinoceros hornbill)
KEGG pathway brhi00531
Organism: Buceros rhinoceros silvestris (rhinoceros hornbill) (Eukaryotes > Animals > Birds > other Telluraves)
The steps and any description are KEGG's general ones. This genome's genes are matched to them by orthology.
Class: Metabolism > Glycan biosynthesis and metabolism

Keratan sulfate degradation (module M00079, complete in this genome):
(1) Keratan sulfate => (Gal)2 (GlcNAc)2 (S)3. Reaction R07805. No gene is listed for this step.
(2) (Gal)2 (GlcNAc)2 (S)3 => (Gal)2 (GlcNAc)2 (S)2. G01945 + H2O <=> G01977 + Sulfate (R07806, EC 3.1.6.4). Catalysed by N-acetylgalactosamine-6-sulfatase: GALNS (104493548).
(3) (Gal)2 (GlcNAc)2 (S)2 => (Gal)1 (GlcNAc)2 (S)2. G01977 + H2O <=> G13073 + D-Galactose (R07807, EC 3.2.1.23). Catalysed by beta-galactosidase: GLB1 (104492723).
(4) (Gal)1 (GlcNAc)2 (S)2 => (Gal)1 (GlcNAc)2 (S)1. G13073 + H2O <=> G13074 + Sulfate (R07808, EC 3.1.6.14). Catalysed by N-acetylglucosamine-6-sulfatase: GNS (104490407).
(5) (Gal)1 (GlcNAc)2 (S)1 => (Gal)1 (GlcNAc)1 (S)1. G13074 + H2O <=> G01391 + N-Acetyl-D-glucosamine (R07809, EC 3.2.1.52). Catalysed by hexosaminidase: HEXB (104496852), HEXA (104497850).
* Alternative to steps 4-5: (Gal)1 (GlcNAc)2 (S)2 => (Gal)1 (GlcNAc)1 (S)1. G13073 + H2O <=> G01391 + N-Acetyl-D-glucosamine 6-sulfate (R07810, EC 3.2.1.52). Catalysed by hexosaminidase: HEXB, HEXA.

Heparan sulfate degradation (module M00078, partly present):
(1) Heparan sulfate <=> (GlcA)2 (GlcN)1 (GlcNAc)1 (LIdoA)1 (S)4. Heparan sulfate + H2O <=> Heparan sulfate + G13034 (R07811, EC 3.2.1.166, 3.2.1.-). Catalysed by heparanase: HPSE (104495750); heparanase 2: HPSE2 (104493961).
(2) (GlcA)2 (GlcN)1 (GlcNAc)1 (LIdoA)1 (S)4 => (GlcA)2 (GlcN)1 (GlcNAc)1 (LIdoA)1 (S)3. G13034 + H2O <=> G13035 + Sulfate (R07812, EC 3.1.6.13). Catalysed by iduronate 2-sulfatase: IDS (104498118).
(3) (GlcA)2 (GlcN)1 (GlcNAc)1 (LIdoA)1 (S)3 => (GlcA)2 (GlcN)1 (GlcNAc)1 (S)3. G13035 + H2O <=> G13036 + L-Iduronic acid (R07813, EC 3.2.1.76). Catalysed by L-iduronidase: IDUA (104494264).
(4) (GlcA)2 (GlcN)1 (GlcNAc)1 (S)3 => (GlcA)2 (GlcN)1 (GlcNAc)1 (S)2. G13036 + H2O <=> G13037 + Sulfate (R07814, EC 3.10.1.1). Catalysed by N-sulfoglucosamine sulfohydrolase: 104494077.
(5) (GlcA)2 (GlcN)1 (GlcNAc)1 (S)2 => (GlcA)2 (GlcNAc)2 (S)2. Acetyl-CoA + G13037 <=> CoA + G13038 (R07815, EC 2.3.1.78). Catalysed by heparan-alpha-glucosaminide N-acetyltransferase: HGSNAT (104500460).
(6) (GlcA)2 (GlcNAc)2 (S)2 => (GlcA)2 (GlcNAc)1 (S)2. Reaction R07816. No gene is listed for this step.
(7) (GlcA)2 (GlcNAc)1 (S)2 => (GlcA)2 (GlcNAc)1 (S)1. Reaction R07817. No gene is listed for this step.
(8) (GlcA)2 (GlcNAc)1 (S)1 => (GlcA)1 (GlcNAc)1 (S)1. Reaction R07818. No gene is listed for this step.
(9) (GlcA)1 (GlcNAc)1 (S)1 => (GlcA)1 (GlcNAc)1. G09660 + H2O <=> G02632 + Sulfate (R07819, EC 3.1.6.14). Catalysed by N-acetylglucosamine-6-sulfatase: GNS.

Dermatan sulfate degradation (module M00076, partly present):
(1) Dermatan sulfate => (GalNAc)2 (GlcA)1 (LIdoA)1 (S)3. Reaction R07820. No gene is listed for this step.
(2) (GalNAc)2 (GlcA)1 (LIdoA)1 (S)3 => (GalNAc)2 (GlcA)1 (LIdoA)1 (S)2. G13041 + H2O <=> G13042 + Sulfate (R07821, EC 3.1.6.13). Catalysed by iduronate 2-sulfatase: IDS.
(3) (GalNAc)2 (GlcA)1 (LIdoA)1 (S)2 => (GalNAc)2 (GlcA)1 (S)2. G13042 + H2O <=> G12336 + L-Iduronic acid (R07822, EC 3.2.1.76). Catalysed by L-iduronidase: IDUA.
(4) (GalNAc)2 (GlcA)1 (S)2 => (GalNAc)2 (GlcA)1 (S)1. G12336 + H2O <=> G13043 + Sulfate (R07823, EC 3.1.6.12). Catalysed by arylsulfatase B: ARSB (104493206).
(5) (GalNAc)2 (GlcA)1 (S)1 => DWA-2. G13043 + H2O <=> DWA-2 + N-Acetylgalactosamine (R07824, EC 3.2.1.35). Catalysed by hyaluronoglucosaminidase: 104488095, HYAL2 (104492612), SPAM1 (104497700), 104497701, 104502137.

Further reactions:
* (GalNAc)2 (GlcA)1 (S)2 => DWA-2. G12336 + H2O <=> DWA-2 + N-Acetylgalactosamine 4-sulfate (R07825, EC 3.2.1.35). Catalysed by hyaluronoglucosaminidase: 104488095, HYAL2, SPAM1, 104497701, 104502137.
* Hyaluronic acid => (GlcA)2 (GlcNAc)2. Hyaluronic acid + H2O <=> Hyaluronic acid + G00526 (R10905, EC 3.2.1.35). Catalysed by hyaluronoglucosaminidase: 104488095, HYAL2, SPAM1, 104497701, 104502137.

Modules complete in this genome:
* Keratan sulfate degradation (M00079)
